Organism: Leptospira fluminis. Proteins placed by automatic annotation (unreviewed entries).

Sub-pathway: L-tryptophan from chorismate
Step 1 of 5: anthranilate synthase (EC 4.1.3.27). Genes: trpE (EHO61_03220, A0A4R9GRR3)
  chorismate + L-glutamine = anthranilate + pyruvate + L-glutamate + H(+) [RHEA:21732]
Step 2 of 5: anthranilate phosphoribosyltransferase (EC 2.4.2.18). Genes: trpD (EHO61_12235, A0A4V3JEA4)
  N-(5-phospho-beta-D-ribosyl)anthranilate + diphosphate = 5-phospho-alpha-D-ribose 1-diphosphate + anthranilate [RHEA:11768]
Step 3 of 5: phosphoribosylanthranilate isomerase (EC 5.3.1.24). Genes: trpF (EHO61_16845, A0A4R9GMC3)
  N-(5-phospho-beta-D-ribosyl)anthranilate = 1-(2-carboxyphenylamino)-1-deoxy-D-ribulose 5-phosphate [RHEA:21540]
Step 4 of 5: indole-3-glycerol-phosphate synthase (EC 4.1.1.48). Genes: EHO61_15760 (A0A4V3JE72)
  1-(2-carboxyphenylamino)-1-deoxy-D-ribulose 5-phosphate + H(+) = (1S,2R)-1-C-(indol-3-yl)glycerol 3-phosphate + CO2 + H2O [RHEA:23476]
Step 5 of 5: tryptophan synthase (EC 4.2.1.20). Genes: trpB (EHO61_12085, A0A4R9GLR5), trpA (EHO61_12090, A0A4R9GM80)
  (1S,2R)-1-C-(indol-3-yl)glycerol 3-phosphate + L-serine = D-glyceraldehyde 3-phosphate + L-tryptophan + H2O [RHEA:10532]

Pathway: L-tryptophan biosynthesis (amino-acid biosynthesis) in Leptospira fluminis.
